MapMan bin: DNA damage response > nucleotide excision repair (NER) > multi-functional TFIIh complex > core module > subunit XPD
Species: Magnolia biondii
Database: MapMan bin assignment (PLAZA 5.0)
Identifier: 14.6.3.2.1
Parent bin: DNA damage response > nucleotide excision repair (NER) > multi-functional TFIIh complex > core module

Genes assigned to this bin (1):
- MBI18_g32210_MAGBIO
